Organism: Lactococcus cremoris subsp. cremoris MG1363. Proteins placed by automatic annotation (unreviewed entries).

Sub-pathway: FMN from riboflavin (ATP route)
Step 1 of 1: riboflavin kinase (EC 2.7.1.26); FAD synthase (EC 2.7.7.2). Genes: ribC (llmg_1430, A2RL46)
  riboflavin + ATP = FMN + ADP + H(+) [RHEA:14357]
  FMN + ATP + H(+) = FAD + diphosphate [RHEA:17237]

Pathway: FMN biosynthesis (cofactor biosynthesis) in Lactococcus cremoris subsp. cremoris MG1363.
